Hopanoid biosynthesis in Sunxiuqinia dokdonensis

Class: Secondary metabolite biosynthesis. Proteins placed by automatic annotation (unreviewed entries).

Other members. Genes: NC99_41520 (A0A0L8V3N0)
